A KEGG organism pathway
Organism: Ruminococcus torques (Prokaryotes > Bacteria > Clostridia > Mediterraneibacter)
Genes are placed on KEGG's reference pathway by orthology. The organism may not use every step.

[Reactions]
* Acetyl-CoA => Acetoacetyl-CoA. 2 Acetyl-CoA <=> CoA + Acetoacetyl-CoA (R00238, EC 2.3.1.9). Catalysed by acetyl-CoA C-acetyltransferase: RTO_09160, RTO_23180.
* 2-Phosphoglycolate => Glycolate. 2-Phosphoglycolate + H2O <=> Glycolate + Orthophosphate (R01334, EC 3.1.3.18). Catalysed by phosphoglycolate phosphatase: RTO_17500, RTO_17590, RTO_17080.
* Glycine => L-Serine. 5,10-Methylenetetrahydrofolate + Glycine + H2O <=> Tetrahydrofolate + L-Serine (R00945, EC 2.1.2.1). Catalysed by glycine hydroxymethyltransferase: RTO_17970, RTO_23720.
* Acetyl-CoA + Oxaloacetate <=> Citrate. Citrate + CoA <=> Acetyl-CoA + H2O + Oxaloacetate (R00351, EC 2.3.3.1). Catalysed by citrate synthase: RTO_07040, RTO_15010.
* Citrate <=> cis-Aconitate. Citrate <=> cis-Aconitate + H2O (R01325, EC 4.2.1.3). Catalysed by aconitate hydratase: RTO_14980.
* cis-Aconitate <=> Isocitrate. Isocitrate <=> cis-Aconitate + H2O (R01900, EC 4.2.1.3). Catalysed by aconitate hydratase: RTO_14980.
* L-Glutamate => L-Glutamine. ATP + L-Glutamate + Ammonia <=> ADP + Orthophosphate + L-Glutamine (R00253, EC 6.3.1.2). Catalysed by glutamine synthetase: RTO_14420, RTO_29470.
* D-Glycerate <=> 2-Hydroxy-3-oxopropanoate. D-Glycerate + NAD+ <=> 2-Hydroxy-3-oxopropanoate + NADH + H+ (R01745, EC 1.1.1.60). Catalysed by 2-hydroxy-3-oxopropionate reductase: RTO_06300, RTO_06360.
* D-Glycerate <=> 2-Hydroxy-3-oxopropanoate. D-Glycerate + NADP+ <=> 2-Hydroxy-3-oxopropanoate + NADPH + H+ (R01747, EC 1.1.1.60). Catalysed by 2-hydroxy-3-oxopropionate reductase: RTO_06300, RTO_06360.
* (R,R)-Tartaric acid <=> Oxaloacetate. (R,R)-Tartaric acid <=> Oxaloacetate + H2O (R00339, EC 4.2.1.32). Catalysed by L(+)-tartrate dehydratase alpha subunit: RTO_23480; L(+)-tartrate dehydratase beta subunit: RTO_23470.
* 4-Hydroxy-2-oxoglutarate <=> Pyruvate + Glyoxylate (R00470, EC 4.1.3.42). Catalysed by 2-dehydro-3-deoxyphosphogluconate aldolase / (4S)-4-hydroxy-2-oxoglutarate aldolase: RTO_10960.
* Ethylene glycol <=> Glycolaldehyde. Ethylene glycol + NAD+ <=> Glycolaldehyde + NADH + H+ (R01781, EC 1.1.1.77). Catalysed by lactaldehyde reductase: RTO_07870.

Name of this pathway: Glyoxylate and dicarboxylate metabolism - Ruminococcus torques
KEGG pathway rto00630
Class: Metabolism > Carbohydrate metabolism
